A KEGG organism pathway
Organism: Kwoniella dendrophila (Eukaryotes > Fungi > Basidiomycetes > Tremellomycetes)
The steps and any description are KEGG's general ones. This genome's genes are matched to them by orthology.

## Reaction sequence 1
1. Pyruvate => (S)-2-Acetolactate. (S)-2-Acetolactate + CO2 <=> 2 Pyruvate (R00226, EC 2.2.1.6). Catalysed by acetolactate synthase I/III small subunit: L201_003470 (91094140).
2. (S)-2-Acetolactate <=> 3-Hydroxy-3-methyl-2-oxobutanoic acid (R05071, EC 1.1.1.86). Catalysed by ketol-acid reductoisomerase: L201_006193 (91096862).
3. 3-Hydroxy-3-methyl-2-oxobutanoic acid <=> (R)-2,3-Dihydroxy-3-methylbutanoate. (R)-2,3-Dihydroxy-3-methylbutanoate + NADP+ <=> 3-Hydroxy-3-methyl-2-oxobutanoic acid + NADPH + H+ (R04440, EC 1.1.1.86). Catalysed by ketol-acid reductoisomerase: L201_006193.
* Alternative to steps 2-3: (S)-2-Acetolactate => (R)-2,3-Dihydroxy-3-methylbutanoate. (R)-2,3-Dihydroxy-3-methylbutanoate + NADP+ <=> (S)-2-Acetolactate + NADPH + H+ (R04439, EC 1.1.1.86). Catalysed by ketol-acid reductoisomerase: L201_006193.
4. (R)-2,3-Dihydroxy-3-methylbutanoate => 3-Methyl-2-oxobutanoic acid. (R)-2,3-Dihydroxy-3-methylbutanoate <=> 3-Methyl-2-oxobutanoic acid + H2O (R04441, EC 4.2.1.9). Catalysed by dihydroxy-acid dehydratase: L201_002468 (91093140).
5. 3-Methyl-2-oxobutanoic acid => L-Valine. L-Valine + 2-Oxoglutarate <=> 3-Methyl-2-oxobutanoic acid + L-Glutamate (R01214, EC 2.6.1.42). Catalysed by branched-chain amino acid aminotransferase: L201_003257 (91093927), L201_005194 (91095864).
6. New starting compound: 2-Oxobutanoate => (S)-2-Aceto-2-hydroxybutanoate. Pyruvate + 2-Oxobutanoate <=> (S)-2-Aceto-2-hydroxybutanoate + CO2 (R08648, EC 2.2.1.6). Catalysed by acetolactate synthase I/III small subunit: L201_003470.
7. (S)-2-Aceto-2-hydroxybutanoate <=> (R)-3-Hydroxy-3-methyl-2-oxopentanoate (R05069, EC 1.1.1.86). Catalysed by ketol-acid reductoisomerase: L201_006193.
8. (R)-3-Hydroxy-3-methyl-2-oxopentanoate <=> (R)-2,3-Dihydroxy-3-methylpentanoate. (R)-2,3-Dihydroxy-3-methylpentanoate + NADP+ <=> (R)-3-Hydroxy-3-methyl-2-oxopentanoate + NADPH + H+ (R05068, EC 1.1.1.86). Catalysed by ketol-acid reductoisomerase: L201_006193.
9. (R)-2,3-Dihydroxy-3-methylpentanoate => (S)-3-Methyl-2-oxopentanoic acid. (R)-2,3-Dihydroxy-3-methylpentanoate <=> (S)-3-Methyl-2-oxopentanoic acid + H2O (R05070, EC 4.2.1.9). Catalysed by dihydroxy-acid dehydratase: L201_002468.
10. (S)-3-Methyl-2-oxopentanoic acid => L-Isoleucine. L-Isoleucine + 2-Oxoglutarate <=> (S)-3-Methyl-2-oxopentanoic acid + L-Glutamate (R02199, EC 2.6.1.42). Catalysed by branched-chain amino acid aminotransferase: L201_003257, L201_005194.

## Reaction sequence 2 (genes listed for only part of it)
1. 3-Methyl-2-oxobutanoic acid + Acetyl-CoA => alpha-Isopropylmalate. alpha-Isopropylmalate + CoA <=> Acetyl-CoA + 3-Methyl-2-oxobutanoic acid + H2O (R01213, EC 2.3.3.13). Catalysed by 2-isopropylmalate synthase: L201_002472 (91093144).
2. alpha-Isopropylmalate <=> (2R,3S)-3-Isopropylmalate. Reaction R03968 then R04001. No gene is listed for this step.
3. (2R,3S)-3-Isopropylmalate => 4-Methyl-2-oxopentanoate. (2R,3S)-3-Isopropylmalate + NAD+ <=> (2S)-2-Isopropyl-3-oxosuccinate + NADH + H+ (R04426, EC 1.1.1.85). Catalysed by 3-isopropylmalate dehydrogenase: L201_005067 (91095737). Then: 4-Methyl-2-oxopentanoate + CO2 <=> (2S)-2-Isopropyl-3-oxosuccinate (R01652). Non-enzymatic.

## Further reactions
* L-Threonine => 2-Oxobutanoate. L-Threonine <=> 2-Oxobutanoate + Ammonia (R00996, EC 4.3.1.19). Catalysed by threonine dehydratase: L201_000782 (91091454), L201_003822 (91094492); L-serine/L-threonine ammonia-lyase: L201_005201 (91095871), L201_006461 (91097130), L201_006512 (91097181).
* D-erythro-3-Methylmalate => 2-Oxobutanoate. 2-Oxobutanoate + CO2 + NADH + H+ <=> D-erythro-3-Methylmalate + NAD+ (R00994, EC 1.1.1.85). Catalysed by 3-isopropylmalate dehydrogenase: L201_005067.
* L-Leucine <=> 4-Methyl-2-oxopentanoate. L-Leucine + 2-Oxoglutarate <=> 4-Methyl-2-oxopentanoate + L-Glutamate (R01090, EC 2.6.1.42). Catalysed by branched-chain amino acid aminotransferase: L201_003257, L201_005194.

Name of this pathway: Valine, leucine and isoleucine biosynthesis - Kwoniella dendrophila
KEGG pathway kep00290
Class: Metabolism > Amino acid metabolism

## Modules complete in this genome
* Valine/isoleucine biosynthesis, pyruvate => valine / 2-oxobutanoate => isoleucine (M00019)
* Isoleucine biosynthesis, threonine => 2-oxobutanoate => isoleucine (M00570)
* Leucine biosynthesis, 2-oxoisovalerate => 2-oxoisocaproate (M00432)
